Complex: Predicted complex MXD3-MXI1
Organism: Homo sapiens
Complex Portal accession: CPX-25639

Components:
MXI1 (Max-interacting protein 1, UniProt P50539)
MXD3 (Max dimerization protein 3, UniProt Q9BW11)

hu.MAP: huMAP3_05321.1
Evidence: machine learning method evidence used in automatic assertion (ECO:0008004)